L-leucine biosynthesis in Geodermatophilus obscurus DSM 43160

Class: Amino-acid biosynthesis. Proteins placed by automatic annotation (unreviewed entries).

Sub-pathway: L-leucine from 3-methyl-2-oxobutanoate
Step 1 of 4: 2-isopropylmalate synthase (EC 2.3.3.13). Genes: leuA (Gobs_0501, D2S666)
  3-methyl-2-oxobutanoate + acetyl-CoA + H2O = (2S)-2-isopropylmalate + CoA + H(+) [RHEA:21524]
Step 2 of 4: 3-isopropylmalate dehydratase (EC 4.2.1.33). Genes: leuD (Gobs_4052, D2SEI1), leuC (Gobs_4053, D2SEI2)
  (2R,3S)-3-isopropylmalate = (2S)-2-isopropylmalate [RHEA:32287]
Step 3 of 4: 3-isopropylmalate dehydrogenase (EC 1.1.1.85). Genes: leuB (Gobs_4067, D2SEJ6)
  (2R,3S)-3-isopropylmalate + NAD(+) = 4-methyl-2-oxopentanoate + CO2 + NADH [RHEA:32271]
Step 4 of 4: branched-chain-amino-acid transaminase (EC 2.6.1.42). Genes: Gobs_3957 (D2SDV8)
  L-leucine + 2-oxoglutarate = 4-methyl-2-oxopentanoate + L-glutamate [RHEA:18321]
  L-isoleucine + 2-oxoglutarate = (S)-3-methyl-2-oxopentanoate + L-glutamate [RHEA:24801]
  L-valine + 2-oxoglutarate = 3-methyl-2-oxobutanoate + L-glutamate [RHEA:24813]
